One carbon pool by folate - Thioclava litoralis
KEGG pathway tlb00670
Organism: Thioclava litoralis (Prokaryotes > Bacteria > Alphaproteobacteria > Thioclava)
Genes are placed on KEGG's reference pathway by orthology. The organism may not use every step.
Only part of this genome's gene assignments is listed here.
Class: Metabolism > Metabolism of cofactors and vitamins

[C1-unit interconversion, prokaryotes (module M00140, partly present)]
Step 1: Tetrahydrofolate <=> 5,10-Methylenetetrahydrofolate. 5,10-Methylenetetrahydrofolate + Glycine + H2O <=> Tetrahydrofolate + L-Serine (R00945, EC 2.1.2.1). Catalysed by glycine hydroxymethyltransferase: glyA (RPE78_03760).
Step 2: 5,10-Methylenetetrahydrofolate <=> 5,10-Methenyltetrahydrofolate. 5,10-Methylenetetrahydrofolate + NADP+ <=> 5,10-Methenyltetrahydrofolate + NADPH (R01220, EC 1.5.1.5). Catalysed by methylenetetrahydrofolate dehydrogenase (NADP+) / methenyltetrahydrofolate cyclohydrolase: folD (RPE78_04000).
Step 3: 5,10-Methenyltetrahydrofolate <=> 10-Formyltetrahydrofolate. 5,10-Methenyltetrahydrofolate + H2O <=> 10-Formyltetrahydrofolate + H+ (R01655, EC 3.5.4.9). Catalysed by methylenetetrahydrofolate dehydrogenase (NADP+) / methenyltetrahydrofolate cyclohydrolase: folD.
Step 4: 10-Formyltetrahydrofolate <=> Tetrahydrofolate. Reaction R00943.

[Methionine degradation (module M00035, partly present)]
Step 1: L-Methionine => S-Adenosyl-L-methionine. Orthophosphate + Diphosphate + S-Adenosyl-L-methionine <=> ATP + L-Methionine + H2O (R00177, EC 2.5.1.6). Catalysed by S-adenosylmethionine synthetase: metK (RPE78_16865).
Step 2: S-Adenosyl-L-methionine => S-Adenosyl-L-homocysteine. Reaction R04858.
Step 3: S-Adenosyl-L-homocysteine => L-Homocysteine. S-Adenosyl-L-homocysteine + H2O <=> Adenosine + L-Homocysteine (R00192, EC 3.13.2.1). Catalysed by adenosylhomocysteinase: ahcY (RPE78_06865).
Step 4: L-Serine + L-Homocysteine => L-Cystathionine. Reaction R01290.

[Further reactions]
  Choline => Betaine aldehyde. Choline + Acceptor <=> Betaine aldehyde + Reduced acceptor (R01025, EC 1.1.99.1). Catalysed by choline dehydrogenase: betA (RPE78_09945).
  5-Methyltetrahydrofolate <=> Tetrahydrofolate. 5-Methyltetrahydrofolate + L-Homocysteine <=> Tetrahydrofolate + L-Methionine (R00946, EC 2.1.1.13). Catalysed by 5-methyltetrahydrofolate--homocysteine methyltransferase: bmt (RPE78_10695), metH (RPE78_12800).
  Tetrahydrofolate <=> 5,10-Methylenetetrahydrofolate. [Protein]-S8-aminomethyldihydrolipoyllysine + Tetrahydrofolate <=> Dihydrolipoylprotein + 5,10-Methylenetetrahydrofolate + Ammonia (R04125, EC 2.1.2.10). Catalysed by glycine cleavage system T protein (aminomethyltransferase): gcvT (RPE78_08810).
  5,10-Methylenetetrahydrofolate <=> Tetrahydrofolate. 5,10-Methylenetetrahydrofolate + dUMP + NADPH + H+ <=> Tetrahydrofolate + dTMP + NADP+ (R06613, EC 2.1.1.148). Catalysed by thymidylate synthase (FAD): thyX (RPE78_02615).
  5,10-Methylenetetrahydrofolate => 5-Methyltetrahydrofolate. 5-Methyltetrahydrofolate + NAD+ <=> 5,10-Methylenetetrahydrofolate + NADH + H+ (R07168, EC 1.5.1.54). Catalysed by methylenetetrahydrofolate reductase (NADH): metF (RPE78_07475).
  5,10-Methenyltetrahydrofolate => Folinic acid. Folinic acid <=> 5,10-Methenyltetrahydrofolate + H2O (R02300, EC 2.1.2.10). Catalysed by glycine cleavage system T protein (aminomethyltransferase): gcvT.
  5,10-Methenyltetrahydrofolate => Tetrahydrofolate. 5'-Phosphoribosylglycinamide + 5,10-Methenyltetrahydrofolate + H2O <=> 5'-Phosphoribosyl-N-formylglycinamide + Tetrahydrofolate (R04326, EC 2.1.2.2). Catalysed by phosphoribosylglycinamide formyltransferase 1: purN (RPE78_10900).
  10-Formyltetrahydrofolate => Tetrahydrofolate. 10-Formyltetrahydrofolate + H2O <=> Formate + Tetrahydrofolate (R00944, EC 3.5.1.10). Catalysed by formyltetrahydrofolate deformylase: purU (RPE78_01835), purU (RPE78_14035).
  10-Formyltetrahydrofolate <=> Tetrahydrofolate. 10-Formyltetrahydrofolate + 5'-Phosphoribosylglycinamide <=> Tetrahydrofolate + 5'-Phosphoribosyl-N-formylglycinamide (R04325, EC 2.1.2.2). Catalysed by phosphoribosylglycinamide formyltransferase 1: purN.
  10-Formyltetrahydrofolate <=> Tetrahydrofolate. 10-Formyltetrahydrofolate + 1-(5'-Phosphoribosyl)-5-amino-4-imidazolecarboxamide <=> Tetrahydrofolate + 1-(5'-Phosphoribosyl)-5-formamido-4-imidazolecarboxamide (R04560, EC 2.1.2.3). Catalysed by phosphoribosylaminoimidazolecarboxamide formyltransferase / IMP cyclohydrolase: purH (RPE78_06645).

[Other genes on the map]
  gcvP (RPE78_08820): glycine cleavage system P protein (glycine dehydrogenase) [K00281; EC 1.4.4.2]
  lpdA (RPE78_00605): dihydrolipoyl dehydrogenase [K00382; EC 1.8.1.4]
  lpdA (RPE78_08195): dihydrolipoyl dehydrogenase [K00382; EC 1.8.1.4]
  gcvH (RPE78_08815): glycine cleavage system H protein [K02437]

[Modules complete in this genome]
  Glycine cleavage system (M00621)
